Organism: Acer truncatum
Source: MapMan bin assignment (PLAZA 5.0)

Subgroup 1 (4):
Atru.chr13.431, Atru.chr5.3052, Atru.chr5.3053, Atru.chr5.3054

Subgroup 2 (2):
Atru.chr11.1065, Atru.chr11.1068

Subgroup 3 (1):
Atru.chr7.821

MapMan bin: External stimuli response > pathogen > defense mechanisms > defensin activities
Identifier: 26.9.3.2
Parent bin: External stimuli response > pathogen > defense mechanisms
Child terms with annotated genes: External stimuli response > pathogen > defense mechanisms > defensin activities > defensin (PDF1) (4); External stimuli response > pathogen > defense mechanisms > defensin activities > defensin (PDF2) (2); External stimuli response > pathogen > defense mechanisms > defensin activities > defensin (PDF3) (1)
